FAD biosynthesis in Caulifigura coniformis

Class: Cofactor biosynthesis. Proteins placed by automatic annotation (unreviewed entries).

Sub-pathway: FAD from FMN
Step 1 of 1: FAD synthase (EC 2.7.7.2); riboflavin kinase (EC 2.7.1.26). Genes: ribF (Pan44_09920, A0A517SA33)
  FMN + ATP + H(+) = FAD + diphosphate [RHEA:17237]
  riboflavin + ATP = FMN + ADP + H(+) [RHEA:14357]
